Clusters of the STRING functional association network
Organism: Rossellomorea marisflavi

Mixed, incl. Alpha/beta hydrolase family, and L-phosphoserine phosphatase activity: GCA_900166615_03216, AF331_05335, AF331_05325, AF331_05320, AF331_05315, AF331_05310, GCA_900166615_03223
Mixed, incl. Menaquinone metabolic process, and SnoaL-like domain: GCA_900166615_01051, AF331_14320, AF331_14315, AF331_14310, AF331_11615, AF331_11610, GCA_900166615_01563, AF331_11605, AF331_11600, AF331_00140, AF331_00135, AF331_00125, menC, menE, menB, menH, menD, menF
Mixed, incl. Menaquinone biosynthesis, and Protein of unknown function (DUF2639): GCA_900166615_01051, AF331_14320, AF331_14315, AF331_14310, AF331_00140, AF331_00135, AF331_00125, menC, menE, menB, menH, menD, menF
Menaquinone biosynthesis: menC, menE, menB, menH, menD, menF
Mixed, incl. SnoaL-like domain, and Alpha/beta hydrolase fold: AF331_11615, AF331_11610, GCA_900166615_01563, AF331_11605, AF331_11600
Mixed, incl. Peptidyl-serine acetylation, and Siderophore metabolic process: AF331_20985, AF331_20110, AF331_20105, GCA_900166615_00196, AF331_20100, AF331_20095, AF331_20090, AF331_20085, AF331_20080, AF331_20075, AF331_18600, AF331_09260, AF331_14205, AF331_14155, AF331_13370, AF331_12445, AF331_12440, AF331_12435, GCA_900166615_01400, AF331_12415, AF331_11280, AF331_16315, AF331_16435, AF331_16440, AF331_16445, AF331_16590, AF331_16630, AF331_16755, AF331_16830, AF331_16840, AF331_16885, AF331_17200, AF331_17675
Peptidyl-serine acetylation, and Siderophore metabolic process: AF331_20985, AF331_20110, AF331_20105, GCA_900166615_00196, AF331_20100, AF331_20095, AF331_20090, AF331_20085, AF331_20080, AF331_20075, AF331_09260, AF331_14205, AF331_14155, AF331_13370, GCA_900166615_01400, AF331_16315, AF331_16590, AF331_16630, AF331_16755, AF331_16885, AF331_17675
Peptidyl-serine acetylation: AF331_20985, AF331_09260, AF331_14155, AF331_13370, GCA_900166615_01400, AF331_16315, AF331_16590, AF331_16630, AF331_16755, AF331_16885, AF331_17675
Peptide N-acetyltransferase activity, and Peptidyl-serine acetylation: AF331_13370, GCA_900166615_01400, AF331_16315, AF331_16590, AF331_16630, AF331_16755
Acetyltransferase (GNAT) domain: AF331_20985, AF331_09260, AF331_14155, AF331_16885, AF331_17675
Siderophore metabolic process, and Pyridoxal phosphate-dependent decarboxylase: AF331_20100, AF331_20095, AF331_20090, AF331_20085, AF331_20080, AF331_20075
Mixed, incl. Acetyltransferase (GNAT) domain, and SGNH hydrolase-type esterase domain: AF331_18600, AF331_12445, AF331_12440, AF331_12435, AF331_17200
Mostly uncharacterized, incl. PhnB-like, and Antibiotic metabolic process: AF331_09310, AF331_09315, AF331_09320, AF331_09325, AF331_09330, AF331_13630, AF331_13625, GCA_900166615_01194, AF331_13620, AF331_13600, GCA_900166615_01200, AF331_13555, AF331_13135, AF331_13125, AF331_13085, AF331_13080, AF331_13075, AF331_13065, AF331_13060, AF331_13055, AF331_13050, AF331_13045, AF331_12515, GCA_900166615_01390, AF331_12505, AF331_12500, AF331_12495, AF331_12450, AF331_12100, AF331_12095, AF331_12090, AF331_12085, AF331_12080, AF331_12075, AF331_11500, AF331_11495, AF331_11490, AF331_11485, AF331_11480, AF331_11475, AF331_11465, AF331_11460, AF331_15625, AF331_16970, GCA_900166615_02404, AF331_17685, GCA_900166615_02406, lysS
Mostly uncharacterized, incl. Cellular amide catabolic process, and Chlorocyclohexane and chlorobenzene degradation: AF331_09310, AF331_09315, AF331_09320, AF331_09325, AF331_09330, AF331_13135, AF331_13125, AF331_13085, AF331_13080, AF331_13075, AF331_13065, AF331_13060, AF331_13055, AF331_13050, AF331_13045, AF331_12100, AF331_12095, AF331_12090, AF331_12085, AF331_12080, AF331_12075, AF331_11500, AF331_11495, AF331_11490, AF331_11485, AF331_11480, AF331_11475, AF331_11465, AF331_11460, GCA_900166615_02404, AF331_17685, GCA_900166615_02406, lysS
Mostly uncharacterized, incl. Toluene degradation, and lysyl-tRNA aminoacylation: AF331_13135, AF331_13125, AF331_12100, AF331_12095, AF331_12090, AF331_12085, AF331_12080, AF331_12075, AF331_11500, AF331_11495, AF331_11490, AF331_11485, AF331_11480, AF331_11475, AF331_11465, AF331_11460, lysS
Mixed, incl. PrpE-like, metallophosphatase domain, and Methyltransferase domain: AF331_12100, AF331_12095, AF331_12090, AF331_12085, AF331_12075
Rhomboid family, and Band 7 domain: AF331_09800, acpS, AF331_02245, AF331_00880, AF331_00875, ftsH
Mixed, incl. Tetracyclin repressor-like, C-terminal domain superfamily, and Metallo-beta-lactamase: AF331_11495, AF331_11490, AF331_11485, AF331_11480, AF331_11475
Mostly uncharacterized, incl. Cell outer membrane, and Endoribonuclease L-PSP: AF331_09310, AF331_09315, AF331_09320, AF331_09325, AF331_09330, AF331_13085, AF331_13080, AF331_13075, AF331_13065, AF331_13060, AF331_13055, AF331_13050, AF331_13045
Mixed, incl. Endoribonuclease L-PSP, and Cellular amide catabolic process: AF331_13065, AF331_13060, AF331_13055, AF331_13050, AF331_13045
Mixed, incl. Cell outer membrane, and Pectin lyase fold: AF331_09310, AF331_09315, AF331_09320, AF331_09325, AF331_09330
Mixed, incl. PhnB-like, and NAD(P)H-binding: AF331_13630, AF331_13625, GCA_900166615_01194, AF331_13620, AF331_13600, GCA_900166615_01200, AF331_13555, AF331_12515, GCA_900166615_01390, AF331_12505, AF331_12500, AF331_12495, AF331_12450, AF331_15625, AF331_16970
Mixed, incl. 3-demethylubiquinone-9 3-methyltransferase, and Protein PafC: AF331_12515, GCA_900166615_01390, AF331_12505, AF331_12500, AF331_12495, AF331_12450
Mixed, incl. NAD(P)H-binding , and Transcription regulator Rrf2: AF331_13630, AF331_13625, GCA_900166615_01194, AF331_13620, AF331_13600, GCA_900166615_01200
Mixed, incl. Helix_turn_helix, mercury resistance, and Protein of unknown function (DUF3533): AF331_20560, GCA_900166615_00105, GCA_900166615_00106, AF331_20515, AF331_20505, AF331_20500, AF331_20495, AF331_20490, AF331_20325, AF331_20320, AF331_20315, GCA_900166615_01229, AF331_13425, AF331_13225, AF331_12325, AF331_12320, AF331_12315, AF331_12310, GCA_900166615_01759, GCA_900166615_01760, AF331_10645, AF331_10640, AF331_10635, AF331_10630, AF331_10430, AF331_15620, AF331_16350, AF331_16385, AF331_16390, AF331_16400, AF331_16415, AF331_08855, AF331_08850, tyrS, AF331_08840, AF331_08835, AF331_05555, AF331_05550, GCA_900166615_03174, AF331_04365, GCA_900166615_03851, rpoD
Mixed, incl. Helix_turn_helix, mercury resistance, and WYL domain: AF331_20560, GCA_900166615_00105, GCA_900166615_00106, AF331_20515, AF331_20505, AF331_20500, AF331_20495, AF331_20490, AF331_20325, AF331_20320, AF331_20315, GCA_900166615_01229, AF331_13425, AF331_13225, AF331_12325, AF331_12320, AF331_12315, AF331_12310, AF331_10430, AF331_15620, AF331_16350, AF331_16385, AF331_16390, AF331_16400, AF331_16415, AF331_08855, AF331_08850, tyrS, AF331_08840, AF331_08835, AF331_05555, AF331_05550, GCA_900166615_03174, AF331_04365, GCA_900166615_03851, rpoD
Mixed, incl. Helix_turn_helix, mercury resistance, and WYL domain: AF331_20560, GCA_900166615_00105, GCA_900166615_00106, AF331_20515, AF331_20505, AF331_20500, AF331_20495, AF331_20490, AF331_20325, AF331_20320, AF331_20315, GCA_900166615_01229, AF331_13425, AF331_13225, AF331_12325, AF331_12320, AF331_12315, AF331_12310, AF331_10430, AF331_15620, AF331_16350, AF331_08855, AF331_08850, tyrS, AF331_08840, AF331_08835, AF331_04365, GCA_900166615_03851, rpoD
Mixed, incl. Helix_turn_helix, mercury resistance, and WYL domain: AF331_20560, GCA_900166615_00105, GCA_900166615_00106, AF331_20515, AF331_20505, AF331_20500, AF331_20495, AF331_20490, GCA_900166615_01229, AF331_13425, AF331_13225, AF331_10430, AF331_15620, AF331_16350, AF331_08855, AF331_08850, tyrS, AF331_08840, AF331_08835, AF331_04365, GCA_900166615_03851, rpoD
Mixed, incl. Helix_turn_helix, mercury resistance, and WYL domain: AF331_20515, AF331_20505, AF331_20500, AF331_20495, AF331_20490, GCA_900166615_01229, AF331_13425, AF331_13225, AF331_10430, AF331_15620, AF331_16350, AF331_04365, GCA_900166615_03851, rpoD
Mixed, incl. WYL domain, and GyrI-like small molecule binding domain: AF331_13225, AF331_10430, AF331_15620, AF331_04365, GCA_900166615_03851, rpoD
Mixed, incl. Multi antimicrobial extrusion protein, and GyrI-like small molecule binding domain: AF331_20515, AF331_20505, AF331_20500, AF331_20495, AF331_20490
Mixed, incl. Tyrosine-tRNA ligase, and Xenobiotic export from cell: AF331_08855, AF331_08850, tyrS, AF331_08840, AF331_08835
Mixed, incl. Pentapeptide repeat, and Membrane transport protein MMPL domain: AF331_20325, AF331_20320, AF331_20315, AF331_12325, AF331_12320, AF331_12315, AF331_12310
Mixed, incl. Rad50/SbcC-type AAA domain, and Protein of unknown function (DUF3533): AF331_16385, AF331_16390, AF331_16400, AF331_16415, AF331_05555, AF331_05550, GCA_900166615_03174
Mixed, incl. Protein of unknown function (DUF3533), and Cold-shock (CSD) domain: GCA_900166615_01759, GCA_900166615_01760, AF331_10645, AF331_10640, AF331_10635, AF331_10630
Response to oxidative stress, and Peroxiredoxin, C-terminal: AF331_20630, ahpC, msrA, AF331_14955, AF331_10205, AF331_10135, AF331_09055, AF331_16225, AF331_17120, AF331_17430, AF331_17560, AF331_17615, AF331_07305, katG, msrA-2, msrB, msrA-3, AF331_02160, AF331_01245, AF331_01070
Response to oxidative stress, and Peroxiredoxin, C-terminal: msrA, AF331_14955, AF331_10135, AF331_09055, AF331_17120, AF331_17560, AF331_17615, AF331_07305, katG, msrA-2, msrB, msrA-3, AF331_02160, AF331_01245
Mixed, incl. LysR, substrate-binding, and Citrate transporter: AF331_20280, GCA_900166615_00161, AF331_19965, AF331_18395, AF331_18390, AF331_18385, garR, AF331_18375, AF331_13420, AF331_13415, AF331_13410, GCA_900166615_01234, GCA_900166615_01235, AF331_13400, GCA_900166615_01237, AF331_13275, AF331_13130, AF331_12110, AF331_11180, AF331_11175, AF331_11170, AF331_11160, AF331_16030, AF331_16035, AF331_16785, AF331_16790, AF331_16795, AF331_16800, AF331_16805, AF331_17700, AF331_05345, AF331_04485, AF331_04480, AF331_04475, AF331_02460
LysR, substrate-binding, and Citrate transport: AF331_19965, AF331_13420, AF331_13415, AF331_13410, GCA_900166615_01234, GCA_900166615_01235, AF331_13400, GCA_900166615_01237, AF331_13275, AF331_13130, AF331_12110, AF331_11180, AF331_11175, AF331_11170, AF331_11160, AF331_16030, AF331_16035, AF331_17700, AF331_05345, AF331_02460
LysR, substrate-binding: AF331_19965, AF331_13275, AF331_13130, AF331_12110, AF331_11160, AF331_16030, AF331_16035, AF331_17700, AF331_05345, AF331_02460
